Nutrient uptake > iron uptake > non-vascular plant-specific uptake
Ostreococcus lucimarinus, MapMan bin assignment (Mercator4 X4, Ensembl Plants 39)

Identifier: 25.4.4
Parent bin: Nutrient uptake > iron uptake
Child terms with annotated genes: Nutrient uptake > iron uptake > non-vascular plant-specific uptake > FEA iron-uptake facilitator (1)

Nutrient uptake > iron uptake > non-vascular plant-specific uptake > FEA iron-uptake facilitator (1):
- OSTLU_26537 (hypothetical protein)
